Organism: Nocardia otitidiscaviarum. Proteins placed by automatic annotation (unreviewed entries).

Sub-pathway: sn-glycerol 3-phosphate from glycerol
Step 1 of 1: glycerol kinase (EC 2.7.1.30). Genes: glpK_2 (NCTC1934_00193, A0A378Y6Q6), glpK_1 (NCTC1934_00190, A0A378Y8C1), glpK_4 (NCTC1934_03056, A0A378YJY5), glpK_3 (NCTC1934_02847, A0A378YKX1), glpK_5 (NCTC1934_03058, A0A378YL09)
  glycerol + ATP = sn-glycerol 3-phosphate + ADP + H(+) [RHEA:21644]

Pathway: glycerol degradation via glycerol kinase pathway (polyol metabolism) in Nocardia otitidiscaviarum.
